MapMan bin: Protein biosynthesis > ribosome biogenesis > large ribosomal subunit (LSU) > LSU proteome > component RPL32
Species: Calamus simplicifolius
Database: MapMan bin assignment (PLAZA 5.0)
Identifier: 17.1.2.1.33
Parent bin: Protein biosynthesis > ribosome biogenesis > large ribosomal subunit (LSU) > LSU proteome

Genes assigned to this bin (4):
CALSI_Maker00002145, CALSI_Maker00002147, CALSI_Maker00003861, CALSI_Maker00029930
